IMP biosynthesis via de novo pathway in Eudyptes chrysocome

Class: Purine metabolism. Proteins placed by automatic annotation (unreviewed entries).

Sub-pathway: 5-amino-1-(5-phospho-D-ribosyl)imidazole from N(2)-formyl-N(1)-(5-phospho-D-ribosyl)glycinamide
Step 2 of 2: phosphoribosylformylglycinamidine cyclo-ligase (EC 6.3.3.1); phosphoribosylamine--glycine ligase (EC 6.3.4.13); phosphoribosylglycinamide formyltransferase 1 (EC 2.1.2.2). Genes: GART (FQV12_0011081, A0A8J4P327)
  2-formamido-N(1)-(5-O-phospho-beta-D-ribosyl)acetamidine + ATP = 5-amino-1-(5-phospho-beta-D-ribosyl)imidazole + ADP + phosphate + H(+) [RHEA:23032]
  5-phospho-beta-D-ribosylamine + glycine + ATP = N(1)-(5-phospho-beta-D-ribosyl)glycinamide + ADP + phosphate + H(+) [RHEA:17453]
  N(1)-(5-phospho-beta-D-ribosyl)glycinamide + (6R)-10-formyltetrahydrofolate = N(2)-formyl-N(1)-(5-phospho-beta-D-ribosyl)glycinamide + (6S)-5,6,7,8-tetrahydrofolate + H(+) [RHEA:15053]

Sub-pathway: 5-amino-1-(5-phospho-D-ribosyl)imidazole-4-carboxamide from 5-amino-1-(5-phospho-D-ribosyl)imidazole-4-carboxylate
Step 2 of 2: adenylosuccinate lyase (EC 4.3.2.2). Genes: ADSL (FQV12_0001136, A0A8J4P2M4)
  N(6)-(1,2-dicarboxyethyl)-AMP = fumarate + AMP [RHEA:16853]
  (2S)-2-[5-amino-1-(5-phospho-beta-D-ribosyl)imidazole-4-carboxamido]succinate = 5-amino-1-(5-phospho-beta-D-ribosyl)imidazole-4-carboxamide + fumarate [RHEA:23920]

Sub-pathway: IMP from 5-formamido-1-(5-phospho-D-ribosyl)imidazole-4-carboxamide
Step 1 of 1: IMP cyclohydrolase (EC 3.5.4.10); phosphoribosylaminoimidazolecarboxamide formyltransferase (EC 2.1.2.3). Genes: ATIC (FQV12_0011711, A0A8J4KFP5)
  IMP + H2O = 5-formamido-1-(5-phospho-D-ribosyl)imidazole-4-carboxamide [RHEA:18445]
  (6R)-10-formyltetrahydrofolate + 5-amino-1-(5-phospho-beta-D-ribosyl)imidazole-4-carboxamide = 5-formamido-1-(5-phospho-D-ribosyl)imidazole-4-carboxamide + (6S)-5,6,7,8-tetrahydrofolate [RHEA:22192]
  10-formyldihydrofolate + 5-amino-1-(5-phospho-beta-D-ribosyl)imidazole-4-carboxamide = 5-formamido-1-(5-phospho-D-ribosyl)imidazole-4-carboxamide + 7,8-dihydrofolate [RHEA:59144]

Not placed at a step:
Other members. Genes: AIRC (FQV12_0001424, A0A8J4KRP6)
